GMP biosynthesis via salvage pathway in Oceanibaculum pacificum

Class: Purine metabolism. Proteins placed by automatic annotation (unreviewed entries).

Sub-pathway: GMP from guanine
Step 1 of 1: hypoxanthine phosphoribosyltransferase (EC 2.4.2.8); xanthine phosphoribosyltransferase (EC 2.4.2.22). Genes: gpt (AUP43_04305, A0A154WGC9)
  IMP + diphosphate = hypoxanthine + 5-phospho-alpha-D-ribose 1-diphosphate [RHEA:17973]
  GMP + diphosphate = guanine + 5-phospho-alpha-D-ribose 1-diphosphate [RHEA:25424]
  XMP + diphosphate = xanthine + 5-phospho-alpha-D-ribose 1-diphosphate [RHEA:10800]
